# GRMZM2G017087 targets

Organism: Zea mays
Source: PlantRegMap
Method: promoter motif matches that lie in conserved elements or pass the FunTFBS conservation filter

Targets with a functional binding site (FunTFBS) (253):
AC177897.2_FG022, AC190576.2_FG002, AC190589.2_FG002, AC198324.3_FG003, AC199810.3_FG003, AC204300.3_FG009, AC204893.3_FG001, AC205173.3_FG001, AC208436.3_FG007, AC210678.3_FG004, AC210961.3_FG005, AC211910.4_FG005, AC217401.3_FG003, AC231747.1_FG001, AF546187.1_FG011, GRMZM2G002128, GRMZM2G004483, GRMZM2G005278, GRMZM2G009163, GRMZM2G009588, GRMZM2G011236, GRMZM2G012980, GRMZM2G013042, GRMZM2G013302, GRMZM2G014233,
GRMZM2G014463, GRMZM2G015534, GRMZM2G017624, GRMZM2G018372, GRMZM2G018523, GRMZM2G018578, GRMZM2G018631, GRMZM2G018686, GRMZM2G020091, GRMZM2G020131, GRMZM2G020291, GRMZM2G021470, GRMZM2G021549, GRMZM2G022213, GRMZM2G023921, GRMZM2G025518, GRMZM2G026147, GRMZM2G028980, GRMZM2G030223, GRMZM2G030578, GRMZM2G030710, GRMZM2G031280, GRMZM2G031983, GRMZM2G033480, GRMZM2G034110,
GRMZM2G034385, GRMZM2G034810, GRMZM2G034843, GRMZM2G035325, GRMZM2G036752, GRMZM2G037043, GRMZM2G037624, GRMZM2G042250, GRMZM2G042615, GRMZM2G044044, GRMZM2G044736, GRMZM2G045319, GRMZM2G045431, GRMZM2G046002, GRMZM2G049322, GRMZM2G050803, GRMZM2G051042, GRMZM2G051949, GRMZM2G052699, GRMZM2G053037, GRMZM2G053111, GRMZM2G053722, GRMZM2G055334, GRMZM2G056014, GRMZM2G056365,
GRMZM2G058531, GRMZM2G058870, GRMZM2G060271, GRMZM2G060485, GRMZM2G062210, GRMZM2G064197, GRMZM2G064612, GRMZM2G064962, GRMZM2G067675, GRMZM2G067865, GRMZM2G072589, GRMZM2G073180, GRMZM2G073399, GRMZM2G074229, GRMZM2G074781, GRMZM2G075222, GRMZM2G077420, GRMZM2G078164, GRMZM2G080409, GRMZM2G081642, GRMZM2G082544, GRMZM2G083190, GRMZM2G084397, GRMZM2G085049, GRMZM2G089619,
GRMZM2G092465, GRMZM2G093895, GRMZM2G094850, GRMZM2G095757, GRMZM2G095982, GRMZM2G097032, GRMZM2G098696, GRMZM2G100118, GRMZM2G100776, GRMZM2G102550, GRMZM2G103647, GRMZM2G105901, GRMZM2G106141, GRMZM2G106548, GRMZM2G106560, GRMZM2G106819, GRMZM2G106836, GRMZM2G107854, GRMZM2G109843, GRMZM2G111015, GRMZM2G112240, GRMZM2G112428, GRMZM2G112942, GRMZM2G113052, GRMZM2G114276,
GRMZM2G114873, GRMZM2G115000, GRMZM2G116491, GRMZM2G116526, GRMZM2G118515, GRMZM2G120587, GRMZM2G120661, GRMZM2G120816, GRMZM2G121573, GRMZM2G122479, GRMZM2G124530, GRMZM2G129261, GRMZM2G129585, GRMZM2G130351, GRMZM2G130749, GRMZM2G131476, GRMZM2G131683, GRMZM2G131897, GRMZM2G131912, GRMZM2G132009, GRMZM2G132121, GRMZM2G133563, GRMZM2G134066, GRMZM2G134104, GRMZM2G134306,
GRMZM2G134334, GRMZM2G134432, GRMZM2G137541, GRMZM2G138198, GRMZM2G138342, GRMZM2G139175, GRMZM2G141383, GRMZM2G143433, GRMZM2G146152, GRMZM2G149480, GRMZM2G150014, GRMZM2G150859, GRMZM2G151216, GRMZM2G151542, GRMZM2G152127, GRMZM2G152549, GRMZM2G155991, GRMZM2G156013, GRMZM2G156121, GRMZM2G159149, GRMZM2G159715, GRMZM2G160273, GRMZM2G161832, GRMZM2G162840, GRMZM2G163189,
GRMZM2G163726, GRMZM2G166711, GRMZM2G168968, GRMZM2G169259, GRMZM2G171912, GRMZM2G172686, GRMZM2G176465, GRMZM2G179885, GRMZM2G180988, GRMZM2G301805, GRMZM2G304132, GRMZM2G306376, GRMZM2G313754, GRMZM2G317287, GRMZM2G326328, GRMZM2G335052, GRMZM2G339379, GRMZM2G342105, GRMZM2G343317, GRMZM2G345776, GRMZM2G347339, GRMZM2G348238, GRMZM2G350205, GRMZM2G352415, GRMZM2G359260,
GRMZM2G362021, GRMZM2G365570, GRMZM2G368491, GRMZM2G379964, GRMZM2G381404, GRMZM2G394973, GRMZM2G404377, GRMZM2G413315, GRMZM2G413544, GRMZM2G416677, GRMZM2G418415, GRMZM2G423567, GRMZM2G426932, GRMZM2G428386, GRMZM2G429322, GRMZM2G429928, GRMZM2G431114, GRMZM2G432644, GRMZM2G438121, GRMZM2G438652, GRMZM2G440208, GRMZM2G441325, GRMZM2G447436, GRMZM2G447691, GRMZM2G449489,
GRMZM2G451769, GRMZM2G457193, GRMZM2G458533, GRMZM2G459663, GRMZM2G464043, GRMZM2G469142, GRMZM2G469162, GRMZM2G512113, GRMZM2G590333, GRMZM2G700955, GRMZM2G703183, GRMZM2G704199, GRMZM5G805485, GRMZM5G838853, GRMZM5G842071, GRMZM5G842961, GRMZM5G845366, GRMZM5G849099, GRMZM5G852801, GRMZM5G852833, GRMZM5G856653, GRMZM5G858471, GRMZM5G863229, GRMZM5G863596, GRMZM5G868767,
GRMZM5G897592, MIR393b, sbp20

Targets with a motif in a conserved element (1219):
GRMZM2G462140, AC206223.3_FG006, AC188001.3_FG009, GRMZM2G181158, GRMZM2G072820, GRMZM2G063162, GRMZM6G303298, GRMZM2G058370, GRMZM2G123262, GRMZM2G386088, GRMZM2G008234, AC233901.1_FG005, AC193500.3_FG003, GRMZM2G163141, GRMZM2G069047, GRMZM2G343854, GRMZM5G851405, GRMZM2G066101, GRMZM2G024622, AC186287.7_FG005, AC187157.4_FG005, GRMZM2G115518, GRMZM2G040230, GRMZM2G014240, GRMZM2G067376,
GRMZM2G154124, GRMZM2G070978, GRMZM2G465310, AC195340.3_FG004, GRMZM5G860828, GRMZM5G831102, GRMZM2G098331, GRMZM2G461808, GRMZM2G454449, GRMZM5G887426, GRMZM2G121229, GRMZM2G024391, GRMZM2G166721, GRMZM2G066528, GRMZM2G136170, GRMZM2G046468, GRMZM2G034442, GRMZM2G113073, GRMZM2G013981, AC155434.2_FG005, GRMZM2G061206, GRMZM2G125531, GRMZM2G083477, GRMZM2G166644, GRMZM2G321220,
GRMZM2G062458, GRMZM2G004908, GRMZM5G821755, GRMZM2G050867, GRMZM2G141638, GRMZM2G116010, GRMZM5G829476, GRMZM2G390641, AC198923.4_FG002, GRMZM2G093098, GRMZM2G306935, GRMZM2G430680, AC190498.1_FG007, GRMZM5G871861, GRMZM2G130699, GRMZM2G010149, GRMZM2G319150, GRMZM2G163544, GRMZM2G012611, GRMZM2G366150, GRMZM2G081955, GRMZM2G007055, GRMZM2G077752, GRMZM2G323108, GRMZM5G813651,
GRMZM2G105954, GRMZM2G421791, GRMZM2G166297, GRMZM2G075683, GRMZM2G372180, GRMZM2G425774, GRMZM2G504293, GRMZM2G050705, GRMZM2G382341, GRMZM2G035202, GRMZM2G424582, GRMZM2G064139, GRMZM2G040876, GRMZM5G843213, AC177850.2_FG005, GRMZM2G066256, GRMZM2G703879, GRMZM5G894292, GRMZM2G531230, GRMZM2G369912, GRMZM2G131205, GRMZM2G074423, GRMZM2G013652, GRMZM2G091331, GRMZM2G341732,
GRMZM2G313253, GRMZM2G019738, AC198509.3_FG004, GRMZM2G412470, GRMZM2G099352, GRMZM2G067205, GRMZM2G023982, GRMZM2G059453, GRMZM5G835794, GRMZM2G140078, AC233870.1_FG003, GRMZM5G868647, GRMZM2G455587, GRMZM2G450069, GRMZM2G434301, GRMZM2G166889, GRMZM2G366117, GRMZM2G069008, AC217376.3_FG001, GRMZM2G085402, GRMZM2G178886, GRMZM2G433117, GRMZM2G421212, GRMZM2G350319, AC217978.3_FG001,
AC210731.3_FG002, AC203761.3_FG002, GRMZM2G112793, GRMZM5G875253, GRMZM2G468521, GRMZM2G124396, GRMZM2G452178, GRMZM2G042101, GRMZM5G819965, GRMZM2G135456, GRMZM5G897546, GRMZM2G112263, GRMZM2G179274, GRMZM2G054252, GRMZM2G139031, GRMZM2G082686, GRMZM2G419782, GRMZM2G114692, AC229978.2_FG002, GRMZM2G388297, GRMZM2G336962, GRMZM5G891944, GRMZM2G390896, AC214503.3_FG008, GRMZM2G349665,
GRMZM2G367094, GRMZM2G082191, GRMZM2G455676, GRMZM2G090732, GRMZM2G137535, GRMZM2G118917, AC207652.3_FG001, GRMZM2G455557, GRMZM5G889915, GRMZM2G135430, GRMZM2G410150, GRMZM2G327907, GRMZM5G871126, GRMZM2G400281, GRMZM2G088543, GRMZM2G101383, GRMZM2G356204, MIR166c, GRMZM2G065839, GRMZM5G815165, GRMZM5G828987, GRMZM2G127714, GRMZM2G461586, GRMZM2G108267, AC196025.3_FG010,
GRMZM2G136139, GRMZM2G423423, GRMZM2G523904, GRMZM2G414159, GRMZM2G123900, AC208644.2_FG005, GRMZM2G127162, GRMZM5G810275, GRMZM2G466780, GRMZM2G052544, GRMZM2G030228, GRMZM2G436064, GRMZM2G389645, GRMZM2G148249, GRMZM2G124532, GRMZM5G853191, AC203019.3_FG001, GRMZM2G162286, GRMZM5G862109, AC232393.1_FG009, GRMZM5G890843, GRMZM2G145128, GRMZM2G343080, GRMZM2G457699, GRMZM5G850786,
GRMZM2G022298, GRMZM5G810312, GRMZM2G095348, GRMZM2G395844, GRMZM2G108686, GRMZM2G087226, GRMZM2G121790, GRMZM2G137498, AC166636.1_FG009, GRMZM2G135940, GRMZM2G165778, GRMZM2G028467, GRMZM2G024851, GRMZM2G110473, GRMZM2G548817, GRMZM2G321023, GRMZM2G046286, GRMZM2G105982, GRMZM2G353990, GRMZM2G113057, GRMZM2G143688, GRMZM2G446872, GRMZM2G006352, GRMZM2G014376, AC204292.4_FG005,
GRMZM2G081745, GRMZM2G382413, AC198995.3_FG003, GRMZM2G050885, GRMZM2G465444, AC208702.3_FG007, GRMZM2G048294, GRMZM2G445791, GRMZM2G092363, GRMZM5G875046, GRMZM2G150876, GRMZM2G020953, GRMZM2G115049, GRMZM2G157820, AC196278.2_FG003, GRMZM2G426732, GRMZM2G142660, GRMZM2G127064, GRMZM2G046919, GRMZM2G167422, GRMZM2G566688, GRMZM2G082612, GRMZM2G044359, GRMZM2G038303, GRMZM2G111501,
GRMZM2G160005, GRMZM5G830436, GRMZM2G034877, GRMZM2G096897, GRMZM5G840487, GRMZM2G158130, GRMZM2G175362, GRMZM2G096107, GRMZM2G178546, GRMZM2G030523, GRMZM2G470452, GRMZM2G010389, GRMZM2G173928, GRMZM2G417597, AC209664.3_FG002, GRMZM2G100889, GRMZM2G179069, GRMZM2G169391, GRMZM2G302601, GRMZM2G081175, GRMZM2G000640, GRMZM2G301585, GRMZM2G018487, GRMZM2G007063, GRMZM2G056645,
GRMZM2G179777, GRMZM2G024530, GRMZM2G071327, GRMZM2G174263, GRMZM2G368838, GRMZM2G070797, GRMZM2G126858, GRMZM2G099270, GRMZM2G049487, GRMZM2G119932, GRMZM2G099797, GRMZM2G156348, GRMZM2G001930, GRMZM2G158140, GRMZM2G314954, AC234203.1_FG010, AC185475.3_FG001, GRMZM2G174797, GRMZM2G070211, GRMZM2G304657, GRMZM2G106996, GRMZM2G122537, GRMZM2G136395, GRMZM2G354253, GRMZM2G338205,
GRMZM2G155499, MIR167e, GRMZM2G087901, GRMZM2G157068, GRMZM2G458437, GRMZM2G703373, GRMZM2G063279, GRMZM2G028010, GRMZM2G128658, GRMZM2G148962, GRMZM2G026065, GRMZM2G482046, GRMZM2G008501, GRMZM2G330159, GRMZM2G073882, GRMZM2G170088, GRMZM5G826526, GRMZM2G306348, GRMZM2G055917, GRMZM2G404973, AC218035.3_FG004, GRMZM2G088112, GRMZM5G809727, GRMZM2G047167, GRMZM2G154505,
GRMZM2G059102, GRMZM2G170079, GRMZM2G118369, GRMZM2G355062, GRMZM2G070515, GRMZM2G022255, GRMZM2G701180, GRMZM2G085427, GRMZM2G093408, GRMZM2G015190, GRMZM2G059052, GRMZM5G839416, MIR167j, AC188036.3_FG003, AC185108.3_FG010, GRMZM2G181484, AC233865.1_FG003, GRMZM2G109561, GRMZM2G076034, GRMZM2G055216, GRMZM2G310569, GRMZM2G089361, GRMZM2G106513, GRMZM5G849788, GRMZM2G027392,
GRMZM2G094067, GRMZM2G543920, GRMZM2G134846, GRMZM2G043854, GRMZM2G367777, GRMZM2G009144, GRMZM2G317270, AC196262.4_FG006, AC187891.3_FG006, GRMZM2G024668, GRMZM2G108355, GRMZM2G335359, GRMZM2G700146, GRMZM2G035134, GRMZM2G422090, GRMZM2G304528, GRMZM2G393146, GRMZM2G333079, GRMZM2G119823, AC234157.1_FG003, GRMZM2G095211, GRMZM2G017536, GRMZM2G030877, GRMZM2G316778, GRMZM2G481843,
GRMZM2G124436, GRMZM2G346138, GRMZM2G337616, GRMZM2G164963, GRMZM2G471083, GRMZM2G055782, GRMZM2G125020, GRMZM2G026654, GRMZM2G057466, GRMZM2G377647, GRMZM6G847892, GRMZM2G033273, GRMZM2G068316, GRMZM2G110289, GRMZM2G103897, GRMZM2G032339, GRMZM2G095865, GRMZM5G881077, GRMZM2G428251, GRMZM2G305864, GRMZM2G088834, GRMZM2G061897, GRMZM2G448701, AC234157.1_FG002, AC213621.5_FG004,
GRMZM2G040309, GRMZM5G826700, GRMZM2G087426, GRMZM2G082630, GRMZM2G176952, GRMZM2G045544, GRMZM2G039650, GRMZM2G181219, GRMZM2G064630, GRMZM5G829304, GRMZM2G016939, GRMZM2G539821, GRMZM2G321753, GRMZM2G135381, GRMZM2G015983, GRMZM2G529313, GRMZM2G131351, GRMZM2G134717, GRMZM2G146047, GRMZM2G427618, GRMZM2G386317, AC206165.3_FG009, GRMZM2G181030, GRMZM2G018697, GRMZM2G092607,
GRMZM2G155464, GRMZM2G068688, GRMZM2G037431, GRMZM2G039477, GRMZM2G163157, GRMZM2G701362, GRMZM2G136901, GRMZM5G884432, GRMZM2G051626, GRMZM5G849919, GRMZM2G144638, GRMZM2G011357, GRMZM2G079323, GRMZM2G172053, GRMZM2G364172, GRMZM2G101515, GRMZM2G174807, GRMZM2G529003, GRMZM6G399977, GRMZM2G180234, GRMZM2G010937, GRMZM2G171040, GRMZM2G351373, GRMZM6G317966, GRMZM2G005798,
GRMZM2G134941, GRMZM2G110309, GRMZM2G098208, GRMZM2G073433, GRMZM2G140669, GRMZM2G066432, GRMZM2G164400, GRMZM2G119696, GRMZM5G883993, GRMZM2G468799, GRMZM2G472311, GRMZM2G136443, GRMZM2G097843, GRMZM2G154580, GRMZM2G021881, GRMZM2G120136, GRMZM2G026447, GRMZM2G079658, GRMZM2G006493, GRMZM2G009818, GRMZM2G477238, GRMZM2G038851, GRMZM2G422045, GRMZM2G361611, AC204530.4_FG006,
GRMZM2G122750, GRMZM2G049296, GRMZM2G404530, GRMZM2G463953, GRMZM2G043584, GRMZM2G172320, GRMZM2G001289, GRMZM2G033915, GRMZM2G389567, GRMZM2G372200, AC234175.1_FG010, GRMZM2G108284, GRMZM2G013777, AC233910.1_FG010, GRMZM2G444540, GRMZM2G351966, GRMZM2G125656, GRMZM2G178839, GRMZM2G126734, GRMZM2G153531, GRMZM2G058913, GRMZM2G066587, GRMZM2G161560, GRMZM2G118693, GRMZM2G081105,
GRMZM2G038827, GRMZM2G085113, GRMZM2G149567, GRMZM2G171468, GRMZM2G099337, GRMZM2G126812, GRMZM2G062635, GRMZM2G351160, GRMZM2G174926, GRMZM2G060029, GRMZM2G401769, GRMZM2G024976, GRMZM2G025414, GRMZM2G028039, GRMZM2G124540, AC186592.3_FG002, AC201815.4_FG001, GRMZM2G044752, GRMZM2G042538, GRMZM2G406553, MIR528b, GRMZM2G311220, GRMZM5G810061, GRMZM2G117854, GRMZM2G010034,
GRMZM2G119311, GRMZM2G475867, GRMZM2G067036, GRMZM2G162405, GRMZM2G382632, AC233870.1_FG002, GRMZM2G017187, GRMZM2G046024, GRMZM2G108530, GRMZM2G130064, GRMZM2G441115, AC186897.4_FG016, GRMZM2G473697, GRMZM5G801091, GRMZM5G821439, GRMZM2G174070, GRMZM2G090122, GRMZM2G140339, GRMZM2G030465, GRMZM2G099167, GRMZM2G118022, GRMZM2G044512, GRMZM2G081486, GRMZM2G179532, GRMZM2G157296,
GRMZM2G142168, GRMZM2G054350, GRMZM2G064537, GRMZM2G348992, GRMZM2G113098, AC155377.1_FG002, GRMZM2G080689, GRMZM2G137788, GRMZM2G179097, GRMZM2G104246, GRMZM2G130868, GRMZM2G374044, GRMZM2G101463, GRMZM2G067555, GRMZM2G383093, GRMZM2G104092, GRMZM2G173218, GRMZM2G047262, GRMZM2G085945, GRMZM2G121366, GRMZM2G148872, GRMZM2G070849, GRMZM5G805685, GRMZM2G322593, GRMZM2G118433,
GRMZM2G168274, GRMZM2G119426, GRMZM2G167387, GRMZM2G026892, GRMZM2G335146, GRMZM2G045970, GRMZM2G104342, GRMZM2G149178, GRMZM2G162721, GRMZM2G111201, GRMZM2G087030, GRMZM5G885285, GRMZM2G035992, GRMZM2G303915, GRMZM5G865325, GRMZM2G080499, GRMZM2G463913, MIR396d, GRMZM2G003551, Dwarf1, GRMZM2G002100, GRMZM2G128078, GRMZM2G017982, GRMZM5G841360, GRMZM2G090230,
GRMZM2G316787, GRMZM2G304474, AC194158.3_FG005, GRMZM2G039828, GRMZM5G842058, GRMZM2G420713, GRMZM2G070890, GRMZM2G160990, GRMZM2G338037, GRMZM2G320506, GRMZM2G702579, GRMZM2G347489, GRMZM2G166430, GRMZM2G125943, GRMZM2G333833, GRMZM2G050072, GRMZM2G044096, GRMZM2G064818, GRMZM2G045239, GRMZM2G073551, GRMZM2G172800, sfp5, GRMZM2G096920, GRMZM2G036703, GRMZM2G368806,
GRMZM2G084576, GRMZM2G052339, GRMZM2G016477, GRMZM2G171801, GRMZM2G130459, GRMZM2G044198, GRMZM5G847505, GRMZM2G390076, GRMZM2G140587, GRMZM2G376542, GRMZM2G442645, GRMZM5G880069, GRMZM2G356935, GRMZM2G117016, GRMZM2G432679, GRMZM2G367107, GRMZM2G113093, GRMZM2G378130, GRMZM2G173633, GRMZM2G121747, AC194970.5_FG005, AC211514.2_FG003, GRMZM2G122045, GRMZM2G140726, GRMZM2G140394,
GRMZM2G138686, GRMZM2G151921, GRMZM2G479684, GRMZM2G308956, GRMZM2G462803, GRMZM2G036502, GRMZM2G441089, GRMZM2G179217, GRMZM2G055487, GRMZM2G317900, GRMZM2G152888, GRMZM2G170532, GRMZM2G075077, GRMZM2G072671, GRMZM2G137710, GRMZM5G878490, GRMZM2G154565, GRMZM2G142751, GRMZM2G002309, GRMZM2G456186, GRMZM2G379179, GRMZM2G341379, AC217121.3_FG007, GRMZM2G393897, GRMZM2G404453,
GRMZM2G048276, GRMZM2G179432, GRMZM2G100360, GRMZM2G061101, MURE, GRMZM2G101707, GRMZM2G107142, GRMZM2G039129, GRMZM2G121460, GRMZM2G397616, GRMZM2G039074, GRMZM2G128938, GRMZM2G355450, GRMZM2G057243, AC233850.1_FG005, GRMZM2G151195, GRMZM2G071883, GRMZM2G108003, GRMZM2G172081, GRMZM2G540732, GRMZM2G100043, GRMZM2G412630, GRMZM2G140600, GRMZM2G011932, GRMZM2G113506,
GRMZM2G379286, GRMZM2G032351, GRMZM2G021319, GRMZM5G847923, GRMZM2G446189, GRMZM2G435993, GRMZM2G063700, GRMZM2G079080, GRMZM2G141667, GRMZM2G134545, GRMZM2G479668, GRMZM2G095562, GRMZM2G524937, AC231745.1_FG004, GRMZM2G059225, GRMZM2G317262, GRMZM2G306070, GRMZM2G015648, GRMZM2G035665, GRMZM2G039826, GRMZM2G139963, GRMZM2G426953, GRMZM2G173289, GRMZM2G396114, GRMZM5G805609,
GRMZM2G381076, GRMZM5G844173, GRMZM2G019583, GRMZM2G467497, GRMZM2G122937, GRMZM2G162781, GRMZM2G068465, GRMZM2G161418, GRMZM2G023351, AC190609.3_FG002, GRMZM2G148400, GRMZM2G087172, GRMZM2G073671, GRMZM2G001426, GRMZM2G386154, GRMZM2G030426, GRMZM2G051942, GRMZM2G121516, GRMZM2G036508, GRMZM2G351423, GRMZM2G027023, GRMZM2G009544, GRMZM2G040840, GRMZM5G842886, GRMZM2G076683,
GRMZM2G358693, GRMZM2G429873, GRMZM2G436295, GRMZM2G122810, GRMZM2G131853, GRMZM5G889999, GRMZM2G033359, GRMZM2G080281, GRMZM2G035848, GRMZM2G047607, GRMZM2G091592, GRMZM2G070961, GRMZM2G058432, GRMZM5G833323, GRMZM2G421541, GRMZM2G078595, GRMZM2G107129, GRMZM5G855797, GRMZM2G066650, GRMZM2G115280, GRMZM2G173280, GRMZM2G463904, GRMZM5G829544, GRMZM2G053868, GRMZM2G342493,
AC207619.3_FG001, GRMZM2G327032, GRMZM2G701063, GRMZM2G021483, GRMZM2G077222, GRMZM5G884707, GRMZM2G022283, GRMZM2G008583, GRMZM2G385999, GRMZM2G392224, GRMZM2G469224, GRMZM2G114434, GRMZM2G312910, GRMZM2G076423, GRMZM2G101438, GRMZM2G075655, GRMZM2G111760, GRMZM2G084130, GRMZM2G415229, GRMZM2G176568, GRMZM2G116196, GRMZM2G116592, AC217499.3_FG001, GRMZM2G060834, MIR166a,
GRMZM2G008751, GRMZM2G054032, GRMZM2G026180, GRMZM2G085751, GRMZM2G313327, GRMZM2G007885, GRMZM2G155058, GRMZM2G032182, GRMZM2G087233, GRMZM2G052006, AC196170.2_FG003, GRMZM2G330153, GRMZM2G178822, GRMZM2G436593, GRMZM2G471139, AC207342.3_FG007, GRMZM2G479373, GRMZM2G097502, GRMZM2G124502, GRMZM2G412441, GRMZM2G056256, GRMZM2G096123, GRMZM2G039443, GRMZM2G097884, GRMZM2G128737,
GRMZM2G451765, GRMZM2G142825, GRMZM2G021567, GRMZM2G153523, GRMZM2G393436, GRMZM2G113355, GRMZM2G386824, GRMZM2G052078, GRMZM5G805585, GRMZM2G357873, GRMZM2G045467, GRMZM2G134214, AC193630.3_FG004, GRMZM2G114660, AC225790.2_FG003, GRMZM2G124151, AC225354.2_FG004, GRMZM5G825076, GRMZM2G090929, GRMZM2G056373, GRMZM2G019991, GRMZM2G087081, GRMZM2G154936, GRMZM2G314660, GRMZM2G051738,
GRMZM2G537291, AC206768.3_FG005, GRMZM2G077002, GRMZM2G092214, GRMZM5G898330, AC194852.3_FG007, GRMZM2G073988, GRMZM2G113202, GRMZM2G176063, GRMZM2G021710, GRMZM2G120839, GRMZM5G891159, GRMZM2G166192, AC233901.1_FG010, GRMZM2G041701, GRMZM2G154752, GRMZM2G085408, GRMZM2G075333, GRMZM2G078090, GRMZM2G181000, GRMZM2G037743, GRMZM2G702207, GRMZM2G054210, GRMZM2G150594, AC233950.1_FG002,
GRMZM2G093291, GRMZM2G066057, GRMZM5G857944, GRMZM2G478238, GRMZM2G105498, GRMZM2G072238, GRMZM2G108228, GRMZM2G011896, GRMZM2G114394, GRMZM2G134235, AC208341.4_FG007, GRMZM5G812660, GRMZM2G374065, GRMZM2G092091, GRMZM2G377477, GRMZM2G090868, GRMZM2G081965, GRMZM2G412885, GRMZM2G419305, GRMZM2G155836, GRMZM2G017868, AC194022.3_FG013, GRMZM2G028813, GRMZM2G000764, GRMZM2G089854,
GRMZM2G002142, GRMZM2G020040, GRMZM2G027825, GRMZM2G136665, GRMZM2G445059, GRMZM2G428438, GRMZM5G882986, GRMZM2G355752, GRMZM2G173863, GRMZM5G820287, GRMZM2G402368, GRMZM2G005435, GRMZM2G176523, GRMZM2G085038, GRMZM2G115124, GRMZM2G337128, GRMZM2G025642, GRMZM2G445588, GRMZM5G819538, GRMZM2G088793, GRMZM2G469002, GRMZM2G036092, GRMZM2G413996, GRMZM2G125704, AC203571.3_FG001,
GRMZM2G362306, GRMZM2G146380, GRMZM2G318843, GRMZM2G354151, GRMZM2G178894, GRMZM2G064212, GRMZM2G107101, GRMZM2G114899, AC208346.3_FG004, AC206764.4_FG001, GRMZM2G014612, GRMZM2G082627, GRMZM2G035701, MIR171d, GRMZM2G167718, GRMZM2G137046, GRMZM2G385925, GRMZM2G066219, GRMZM2G164018, GRMZM5G832135, GRMZM2G031400, GRMZM2G470756, GRMZM2G046098, GRMZM2G335287, GRMZM2G115721,
GRMZM2G060918, GRMZM2G113056, GRMZM2G172376, GRMZM2G151992, GRMZM2G013463, GRMZM2G073429, GRMZM2G149520, GRMZM2G401561, GRMZM2G438722, GRMZM2G151434, GRMZM2G164482, AC211276.4_FG008, GRMZM2G700331, AC202864.3_FG002, GRMZM2G122740, GRMZM2G161932, GRMZM2G130442, GRMZM2G035531, GRMZM2G011483, GRMZM5G833140, GRMZM2G140107, AC183950.2_FG004, GRMZM2G112285, GRMZM2G058734, GRMZM5G892879,
AC233910.1_FG001, GRMZM2G099696, GRMZM2G109354, GRMZM2G064744, GRMZM2G116185, GRMZM2G034764, GRMZM2G106945, GRMZM2G114149, GRMZM5G878561, GRMZM2G059252, GRMZM5G825025, AC219043.3_FG003, GRMZM2G371795, GRMZM2G301512, GRMZM5G851564, GRMZM2G398275, GRMZM2G084296, GRMZM2G417255, GRMZM2G106680, GRMZM2G105436, GRMZM2G103070, GRMZM2G086964, GRMZM5G815894, AC213353.3_FG004, GRMZM2G095452,
GRMZM2G101664, GRMZM2G534035, GRMZM2G166931, GRMZM2G020419, GRMZM2G117786, GRMZM5G858880, GRMZM2G139643, GRMZM2G121843, GRMZM2G047310, GRMZM2G066394, GRMZM2G092427, GRMZM2G102189, GRMZM2G133095, GRMZM2G161302, AC233853.1_FG003, GRMZM2G338631, AC197242.3_FG001, GRMZM2G144742, GRMZM2G087806, GRMZM2G065030, AC197705.4_FG011, GRMZM2G123818, GRMZM2G078820, GRMZM2G083012, GRMZM2G433801,
GRMZM2G408012, GRMZM2G700595, GRMZM2G460472, GRMZM2G147213, GRMZM2G406204, MIR319d, GRMZM2G051151, GRMZM2G174221, GRMZM2G009837, GRMZM2G023291, GRMZM2G117811, GRMZM2G131334, GRMZM2G046888, GRMZM2G071172, GRMZM2G177845, GRMZM2G538535, GRMZM2G357656, GRMZM2G107491, GRMZM2G383140, GRMZM2G158872, GRMZM2G116427, GRMZM2G120410, GRMZM2G156983, GRMZM2G304638, GRMZM2G144021,
GRMZM2G405185, GRMZM2G391684, AC201791.3_FG005, GRMZM5G883564, GRMZM2G050628, GRMZM2G081671, GRMZM2G075100, GRMZM2G059073, AC211192.3_FG003, GRMZM2G143699, GRMZM2G069726, GRMZM2G084457, GRMZM2G059026, GRMZM2G031001, GRMZM2G132796, GRMZM2G024551, GRMZM2G353301, GRMZM2G149289, GRMZM2G452142, AC187782.4_FG009, GRMZM2G075117, GRMZM2G350225, GRMZM2G481668, GRMZM2G519073, GRMZM2G089553,
GRMZM2G162486, GRMZM2G159285, GRMZM2G091258, GRMZM2G324090, AC203900.3_FG006, GRMZM2G398055, AC193430.3_FG008, AC191098.3_FG002, GRMZM2G155177, GRMZM2G001721, GRMZM2G412674, GRMZM2G426553, GRMZM2G384445, AC196961.2_FG003, AC214744.3_FG004, GRMZM2G153722, AC233865.1_FG001, GRMZM2G070323, GRMZM2G070865, AC217975.3_FG001, GRMZM2G017237, GRMZM2G459104, GRMZM5G881172, GRMZM2G380094, GRMZM2G145041,
GRMZM2G155370, GRMZM2G173429, GRMZM5G887911, GRMZM2G126860, GRMZM2G035826, GRMZM2G146589, GRMZM2G073770, GRMZM2G324767, GRMZM2G137468, GRMZM2G099285, GRMZM2G452896, GRMZM2G000071, GRMZM2G111354, GRMZM2G090374, GRMZM2G069649, GRMZM2G138505, GRMZM2G057623, GRMZM5G836827, GRMZM2G077546, GRMZM2G035103, GRMZM2G042870, GRMZM2G052671, GRMZM2G168704, GRMZM2G061990, GRMZM2G447542,
AC198361.3_FG004, GRMZM2G045854, GRMZM2G081857, GRMZM2G143238, GRMZM2G078114, GRMZM2G180967, GRMZM2G075628, AC233922.1_FG005, GRMZM2G010302, AC199911.5_FG001, GRMZM2G436707, GRMZM2G469551, GRMZM2G350428, GRMZM2G536238, GRMZM5G865319, GRMZM2G163099, GRMZM5G865943, GRMZM2G421513, GRMZM2G146486, GRMZM2G418343, GRMZM2G007384, GRMZM2G001663, GRMZM2G133652, GRMZM2G085199, GRMZM2G087759,
GRMZM2G115839, GRMZM2G405499, GRMZM2G174396, AC212684.3_FG012, GRMZM2G043893, GRMZM2G037482, GRMZM5G864266, GRMZM2G024389, GRMZM2G130382, GRMZM2G029850, GRMZM2G041518, GRMZM2G140924, GRMZM2G067299, GRMZM2G149104, GRMZM2G145579, GRMZM2G168392, GRMZM2G421911, GRMZM2G105253, GRMZM2G007922, AC194298.3_FG005, GRMZM2G344977, GRMZM5G842306, GRMZM2G175232, GRMZM2G026580, GRMZM2G080375,
GRMZM2G082894, GRMZM2G003033, GRMZM2G171662, GRMZM2G092743, AC193499.3_FG007, GRMZM2G444748, GRMZM2G029436, GRMZM5G894016, GRMZM2G072973, GRMZM2G009804, GRMZM2G046909, GRMZM2G052515, GRMZM2G051622, GRMZM2G044060, AC233853.1_FG002, GRMZM2G001660, GRMZM2G390041, GRMZM2G329181, GRMZM2G074377, GRMZM2G170413, GRMZM2G084347, GRMZM2G158647, GRMZM2G002225, GRMZM2G020986, AC207656.3_FG002,
GRMZM2G339344, AC207389.3_FG004, GRMZM2G436199, AC149818.2_FG008, GRMZM2G399921, GRMZM2G050216, GRMZM2G010801, GRMZM2G030712, GRMZM2G307992, GRMZM2G103227, AC195980.2_FG004, GRMZM2G032209, GRMZM2G091825, GRMZM5G885644, GRMZM2G322748, GRMZM2G358311, GRMZM2G128016, GRMZM2G449950, GRMZM2G119886

Family: TALE
